A KEGG organism pathway
Organism: Nonomuraea coxensis (Prokaryotes > Bacteria > Actinomycetota > Nonomuraea)
The steps and any description are KEGG's general ones. This genome's genes are matched to them by orthology.

Genes
  amiA (Nocox_39475): N-acetylmuramoyl-L-alanine amidase AmiA precursor [K01448; EC 3.5.1.28]
  Nocox_40425: N-acetylmuramoyl-l-alanine amidase I [K01448; EC 3.5.1.28]
  htrA1 (Nocox_02820): Putative serine protease HtrA [K04771; EC 3.4.21.107]
  cypB (Nocox_00515): Peptidyl-prolyl cis-trans isomerase B [K03767; EC 5.2.1.8]

This pathway is Cationic antimicrobial peptide (CAMP) resistance - Nonomuraea coxensis.
KEGG pathway ncx01503
Class: Human Diseases > Drug resistance: antimicrobial
